Organism: Epidermidibacterium keratini. Proteins placed by automatic annotation (unreviewed entries).

Member: glucosamine-1-phosphate N-acetyltransferase (EC 2.3.1.157); UDP-N-acetylglucosamine diphosphorylase (EC 2.7.7.23). Genes: glmU (EK0264_13875, A0A7L4YQP7)
  alpha-D-glucosamine 1-phosphate + acetyl-CoA = N-acetyl-alpha-D-glucosamine 1-phosphate + CoA + H(+) [RHEA:13725]
  N-acetyl-alpha-D-glucosamine 1-phosphate + UTP + H(+) = UDP-N-acetyl-alpha-D-glucosamine + diphosphate [RHEA:13509]

Pathway: LPS lipid A biosynthesis (bacterial outer membrane biogenesis) in Epidermidibacterium keratini.
